Organism: Paenarthrobacter nitroguajacolicus. Proteins placed by automatic annotation (unreviewed entries).

Other members. Genes: efp (FQP90_03740, A0A558HBI1)

Pathway: polypeptide chain elongation (protein biosynthesis) in Paenarthrobacter nitroguajacolicus.
